# Lysine biosynthesis - Methylobacter arcticus
KEGG pathway maac00300
Organism: Methylobacter arcticus (Prokaryotes > Bacteria > other Gammaproteobacteria > Methylobacter)
Projected from a reference pathway through KEGG orthologs, so not all of it need apply to this organism.
Only part of this genome's gene assignments is listed here.
Class: Metabolism > Amino acid metabolism

## Reactions
- (2S,4S)-4-Hydroxy-2,3,4,5-tetrahydrodipicolinate => 2,3,4,5-Tetrahydrodipicolinate. 2,3,4,5-Tetrahydrodipicolinate + NAD+ + H2O <=> (2S,4S)-4-Hydroxy-2,3,4,5-tetrahydrodipicolinate + NADH + H+ (R04198, EC 1.17.1.8). Catalysed by 4-hydroxy-tetrahydrodipicolinate reductase: dapB (ABXJ76_04320).
- (2S,4S)-4-Hydroxy-2,3,4,5-tetrahydrodipicolinate => 2,3,4,5-Tetrahydrodipicolinate. 2,3,4,5-Tetrahydrodipicolinate + NADP+ + H2O <=> (2S,4S)-4-Hydroxy-2,3,4,5-tetrahydrodipicolinate + NADPH + H+ (R04199, EC 1.17.1.8). Catalysed by 4-hydroxy-tetrahydrodipicolinate reductase: dapB.
- 2,3,4,5-Tetrahydrodipicolinate => N-Succinyl-2-L-amino-6-oxoheptanedioate. Succinyl-CoA + 2,3,4,5-Tetrahydrodipicolinate + H2O <=> CoA + N-Succinyl-2-L-amino-6-oxoheptanedioate (R04365, EC 2.3.1.117). Catalysed by 2,3,4,5-tetrahydropyridine-2,6-dicarboxylate N-succinyltransferase: dapD (ABXJ76_13285).
